Folate Metabolism in Sporichthya polymorpha DSM 43042
Subsystem of EMBL GEMs Sporichthya polymorpha DSM 43042, a genome-scale metabolic model of Sporichthya polymorpha DSM 43042. It holds 12 reactions and 13 genes.
The model file names no subsystems; reactions are grouped by the subsystem or pathway that their identifiers have in BiGG, VMH, KEGG or MetaCyc, so a group may be only a fragment of its pathway.

1. Glycolaldehyde dehydrogenase (GCALDD), EC 1.2.1.21
   Glycolaldehyde + H2O + Nicotinamide adenine dinucleotide -> Glycolate + 2 H+ + Nicotinamide adenine dinucleotide - reduced  (cytosol)
   Genes: WP_019873046.1

2. 2-amino-4-hydroxy-6-hydroxymethyldihydropteridine diphosphokinase (HPPK)
   ATP + 2 Amino 4 hydroxy 6 hydroxymethyl 7 8 dihydropteridine -> AMP + H+ + 2 Amino 4 hydroxy 6 hydroxymethyl 7 8 dihydropteridine diphosphate  (cytosol)
   Genes: WP_019874997.1

3. Dihydropteroate synthase (FOLD3), EC 2.5.1.15
   4-Aminobenzoate + 2 Amino 4 hydroxy 6 hydroxymethyl 7 8 dihydropteridine diphosphate -> Dihydropteroate + Diphosphate  (cytosol)
   Genes: WP_019874994.1 or WP_019875691.1

4. Aminomethyltransferase (FOMETRi), EC 2.1.2.10
   5-Formyltetrahydrofolate + H+ -> H2O + 5,10-Methenyltetrahydrofolate  (cytosol)
   Genes: WP_019873310.1 or WP_019877740.1

5. Methenyltetrahydrofolate cyclohydrolase (MTHFC), EC 3.5.4.9
   H2O + 5,10-Methenyltetrahydrofolate <-> 10-Formyltetrahydrofolate + H+  (cytosol)
   Genes: WP_019875631.1

6. Formyltetrahydrofolate deformylase (FTHFD), EC 3.5.1.10
   10-Formyltetrahydrofolate + H2O -> Formate + H+ + 5,6,7,8-Tetrahydrofolate  (cytosol)
   Genes: WP_019875444.1

7. Glycine Cleavage System (GLYCL), EC 2.1.2.10
   Glycine + Nicotinamide adenine dinucleotide + 5,6,7,8-Tetrahydrofolate -> CO2 + 5,10-Methylenetetrahydrofolate + Nicotinamide adenine dinucleotide - reduced + Ammonium  (cytosol)
   Genes: WP_019877134.1

8. Methylenetetrahydrofolate dehydrogenase (NADP) (MTHFD), EC 1.5.1.5
   5,10-Methylenetetrahydrofolate + Nicotinamide adenine dinucleotide phosphate <-> 5,10-Methenyltetrahydrofolate + Nicotinamide adenine dinucleotide phosphate - reduced  (cytosol)
   Genes: WP_019875631.1

9. Tetrahydrofolate aminomethyltransferase (THFAT), EC 2.1.2.10
   H2O + 5,10-Methenyltetrahydrofolate -> 5-Formyltetrahydrofolate + H+  (cytosol)
   Genes: WP_019876459.1

10. 5 formethyltetrahydrofolate cyclo ligase (FTHFCL), EC 6.3.3.2
   5-Formyltetrahydrofolate + ATP -> ADP + 5,10-Methenyltetrahydrofolate + Phosphate  (cytosol)
   Genes: WP_019873310.1

11. Methylenetetrahydrofolate dehydrogenase  NAD (MTHFD2i), EC 1.5.1.15
   5,10-Methylenetetrahydrofolate + Nicotinamide adenine dinucleotide -> 5,10-Methenyltetrahydrofolate + Nicotinamide adenine dinucleotide - reduced  (cytosol)
   Genes: WP_019875631.1

12. 5 10 methylenetetrahydrofolatereductase  NADPH (MTHFR3), EC 1.5.1.20
   2 H+ + 5,10-Methylenetetrahydrofolate + Nicotinamide adenine dinucleotide phosphate - reduced -> 5-Methyltetrahydrofolate + Nicotinamide adenine dinucleotide phosphate  (cytosol)
   Genes: WP_019874554.1 or WP_019877421.1 or WP_019877760.1